Organism: Ruthenibacterium lactatiformans. Proteins placed by automatic annotation (unreviewed entries).

Member: ribonucleoside-diphosphate reductase (EC 1.17.4.1). Genes: TQ39_14415 (A0A0D8IX41), TQ39_09435 (A0A0D8IZN9), TQ39_14410 (A0A0D8IZV0)
  a 2'-deoxyribonucleoside 5'-diphosphate + [thioredoxin]-disulfide + H2O = a ribonucleoside 5'-diphosphate + [thioredoxin]-dithiol [RHEA:23252]

Pathway: DNA replication (genetic information processing) in Ruthenibacterium lactatiformans.
